A KEGG organism pathway
Organism: Candidatus Syntrophocurvum alkaliphilum (Prokaryotes > Bacteria > Clostridia > Syntrophocurvum)
The steps and any description are KEGG's general ones. This genome's genes are matched to them by orthology.

Interactions and regulation (reference wiring, genes placed by orthology):
  Orthophosphate is linked to SYNTR_1103 [phoR] (relation type not given).
  SYNTR_1103 [phoR] activates SYNTR_1104 [phoB1] by phosphorylation.
  SYNTR_0083 [cssS] activates SYNTR_0082 [cssR] by phosphorylation.
  SYNTR_0082 [cssR] induces expression of SYNTR_2061 [degP]/SYNTR_0556 [degP]/SYNTR_0728 [degP].
  SYNTR_1765 [rpoN] induces expression of SYNTR_0342 [pilA].
  The complex of SYNTR_0595 [cheA] + SYNTR_0978 [mcp] group (SYNTR_0978 [mcp], SYNTR_0981 [mcp], SYNTR_1143 [mcp], SYNTR_1233 [mcp], SYNTR_0642 [mcp], SYNTR_1476 [mcp], SYNTR_0064 [mcp], SYNTR_1573 [mcp]) + SYNTR_0975 [cheW] group (SYNTR_0975 [cheW], SYNTR_0980 [cheW], SYNTR_0982 [cheW], SYNTR_0144 [cheW], SYNTR_1142 [cheW], SYNTR_0596 [cheW]) activates SYNTR_0584 [cheY] and SYNTR_0594 [cheB] by phosphorylation.
  SYNTR_0594 [cheB] inhibits SYNTR_0978 [mcp] group by demethylation.
  SYNTR_0466 [cheR] activates SYNTR_0978 [mcp] group by methylation.
  SYNTR_0747 [kinE]/SYNTR_2235 [kinE] activates SYNTR_2109 [spo0F] and SYNTR_0383 [spo0A] by phosphorylation.
  SYNTR_1843 [flgM] inhibits SYNTR_0599 [fliA].

Genes:
  SYNTR_1103: Phosphate regulon sensor protein PhoR (SphS) [K07636; EC 2.7.13.3]
  SYNTR_1104: Phosphate regulon transcriptional regulatory protein PhoB (SphR) [K07658]
  SYNTR_1794: Phosphate ABC transporter, substrate-binding protein PstS [K02040]
  SYNTR_0083: Sensor histidine kinase CssS [K07650; EC 2.7.13.3]
  SYNTR_0082: Transcriptional response regulator CssR [K07770]
  SYNTR_2061: Serine protease, DegP/HtrA, do-like [K04771; EC 3.4.21.107]
  SYNTR_0556: hypothetical protein [K04771; EC 3.4.21.107]
  SYNTR_0728: HtrA protease/chaperone protein [K04771; EC 3.4.21.107]
  SYNTR_1834: Flagellin protein FlaA [K02406]
  SYNTR_0599: RNA polymerase sigma factor for flagellar operon [K02405]
  SYNTR_1639: Flagellar motor rotation protein MotA [K02556]
  SYNTR_2014: Chromosomal replication initiator protein DnaA [K02313]
  SYNTR_0793: D-alanyl-D-alanine dipeptidase [K08641; EC 3.4.13.22]
  SYNTR_1963: D-alanyl-D-alanine carboxypeptidase [K07260; EC 3.4.17.14]
  SYNTR_1136: VanW-like domain containing protein [K18346]
  SYNTR_0747: Sporulation kinase [K13533; EC 2.7.13.3]
  SYNTR_2235: hypothetical protein [K13533; EC 2.7.13.3]
  SYNTR_2109: Sporulation initiation phosphotransferase (Spo0F) [K02490]
  SYNTR_0383: Stage 0 sporulation two-component response regulator (Spo0A) [K07699]
  SYNTR_2294: hypothetical protein [K07813]
  SYNTR_0512: Formate dehydrogenase O alpha subunit [K08348; EC 1.17.5.3]
  SYNTR_1836: Carbon storage regulator [K03563]
  SYNTR_1848: Two-component system sensor histidine kinase [K07777; EC 2.7.13.3]
  SYNTR_1693: Flp pilus assembly protein, pilin Flp [K02651]
  SYNTR_1512: hypothetical protein [K02651]
  SYNTR_1521: Flp pilus assembly protein, pilin Flp [K02651]
  SYNTR_1697: hypothetical protein [K02279]
  SYNTR_1517: hypothetical protein [K02279]
  SYNTR_1698: hypothetical protein [K02282]
  SYNTR_1511: Type II/IV secretion system ATPase TadZ/CpaE, associated with Flp pilus assembly [K02282]
  SYNTR_1516: hypothetical protein [K02282]
  SYNTR_1699: Type II/IV secretion system ATP hydrolase TadA/VirB11/CpaF, TadA subfamily [K02283; EC 7.4.2.8]
  SYNTR_1515: Type II/IV secretion system ATP hydrolase TadA/VirB11/CpaF, TadA subfamily [K02283; EC 7.4.2.8]
  SYNTR_1700: Flp pilus assembly protein TadB [K12510]
  SYNTR_1514: Flp pilus assembly protein TadB [K12510]
  SYNTR_1701: Type II/IV secretion system protein TadC, associated with Flp pilus assembly [K12511]
  SYNTR_1513: Type II/IV secretion system protein TadC, associated with Flp pilus assembly [K12511]
  SYNTR_0170: Glutamine synthetase type I [K01915; EC 6.3.1.2]
  SYNTR_0532: Glutamine synthetase type I [K01915; EC 6.3.1.2]
  SYNTR_0826: Glutamine synthetase type I [K01915; EC 6.3.1.2]
  SYNTR_0060: 3-ketoacyl-CoA thiolase [K00626; EC 2.3.1.9]
  SYNTR_0070: 3-ketoacyl-CoA thiolase [isoleucine degradation] [K00626; EC 2.3.1.9]
  SYNTR_0470: 3-ketoacyl-CoA thiolase [K00626; EC 2.3.1.9]
  SYNTR_1506: 3-ketoacyl-CoA thiolase [K00626; EC 2.3.1.9]
  SYNTR_1765: RNA polymerase sigma-54 factor RpoN [K03092]
  SYNTR_0342: hypothetical protein [K02650]
  SYNTR_0466: Chemotaxis protein methyltransferase CheR [K00575; EC 2.1.1.80]
  SYNTR_0978: Methyl-accepting chemotaxis protein [K03406]
  SYNTR_0981: Methyl-accepting chemotaxis protein [K03406]
  SYNTR_1143: Methyl-accepting chemotaxis protein [K03406]
  SYNTR_1233: Methyl-accepting chemotaxis protein [K03406]
  SYNTR_0642: hypothetical protein [K03406]
  SYNTR_1476: Methyl-accepting chemotaxis protein [K03406]
  SYNTR_0064: hypothetical protein [K03406]
  SYNTR_1573: hypothetical protein [K03406]
  SYNTR_0975: Positive regulator of CheA protein activity (CheW) [K03408]
  SYNTR_0980: Positive regulator of CheA protein activity (CheW) [K03408]
  SYNTR_0982: Positive regulator of CheA protein activity (CheW) [K03408]
  SYNTR_0144: Positive regulator of CheA protein activity (CheW) [K03408]
  SYNTR_1142: Positive regulator of CheA protein activity (CheW) [K03408]
  SYNTR_0596: Positive regulator of CheA protein activity (CheW) [K03408]
  SYNTR_0595: Signal transduction histidine kinase CheA [K03407; EC 2.7.13.3]
  SYNTR_0584: Chemotaxis regulator - transmits chemoreceptor signals to flagellar motor components CheY [K03413]
  SYNTR_0594: Chemotaxis response regulator protein-glutamate methylesterase CheB [K03412; EC 3.1.1.61, 3.5.1.44]
  SYNTR_1851: UDP-N-acetylglucosamine 2-epimerase [K01791; EC 5.1.3.14]
  SYNTR_1570: UDP-N-acetylglucosamine 2-epimerase [K01791; EC 5.1.3.14]
  SYNTR_1891: UDP-glucose 6-dehydrogenase [K02472; EC 1.1.1.336]
  SYNTR_1843: hypothetical protein [K02398]

This pathway is Two-component system - Candidatus Syntrophocurvum alkaliphilum.
KEGG pathway salq02020
Class: Environmental Information Processing > Signal transduction
